Organism: Mycetocola zhujimingii. Proteins placed by automatic annotation (unreviewed entries).

Sub-pathway: D-xylulose 5-phosphate from L-arabinose (bacterial route)
Step 1 of 3: L-arabinose isomerase (EC 5.3.1.4). Genes: araA (DF223_13740, A0A2U1TA32)
  beta-L-arabinopyranose = L-ribulose [RHEA:14821]
Step 2 of 3: ribulokinase (EC 2.7.1.16). Genes: araB (DF223_13750, A0A2U1TAQ8)
  D-ribulose + ATP = D-ribulose 5-phosphate + ADP + H(+) [RHEA:17601]
  L-ribulose + ATP = L-ribulose 5-phosphate + ADP + H(+) [RHEA:22072]

Pathway: L-arabinose degradation via L-ribulose (carbohydrate degradation) in Mycetocola zhujimingii.
